Organism: Ignicoccus hospitalis KIN4/I. Proteins placed by automatic annotation (unreviewed entries).

Sub-pathway: (S)-dihydroorotate from bicarbonate
Step 1 of 3: carbamoyl-phosphate synthase (glutamine-hydrolyzing) (EC 6.3.5.5); glutaminase (EC 3.5.1.2). Genes: carA (Igni_1400, A8ACC4)
  hydrogencarbonate + L-glutamine + 2 ATP + H2O = carbamoyl phosphate + L-glutamate + 2 ADP + phosphate + 2 H(+) [RHEA:18633]
  L-glutamine + H2O = L-glutamate + NH4(+) [RHEA:15889]

Sub-pathway: UMP from orotate
Step 1 of 2: orotate phosphoribosyltransferase (EC 2.4.2.10). Genes: pyrE (Igni_0495, A8A9S6)
  orotidine 5'-phosphate + diphosphate = orotate + 5-phospho-alpha-D-ribose 1-diphosphate [RHEA:10380]

Not placed at a step:
Member. Genes: pyrD (Igni_0227, A8A909)
  (S)-dihydroorotate + A = orotate + AH2 [RHEA:18073]
Other members. Genes: Igni_1358 (A8AC82)

Pathway: UMP biosynthesis via de novo pathway (pyrimidine metabolism) in Ignicoccus hospitalis KIN4/I.
